Chlorella Ohadii GEM (fayazsoleymani/c_ohadii_GEM): plasmalogen biosynthesis
Organism: Chlorella ohadii
6 reactions and 5 genes.
The model file names no subsystems; reactions are grouped by the subsystem or pathway that their identifiers have in BiGG, VMH, KEGG or MetaCyc, so a group may be only a fragment of its pathway.

- Long-Chain-Acyl-CoAs [endoplasmicReticulum] + 2 H+ [endoplasmicReticulum] + 2 NADPH [endoplasmicReticulum] + 3.52573e-05 prot_KAI7842175.1 [0] → Long-chain-alcohols [endoplasmicReticulum] + 2 NADP+ [endoplasmicReticulum] + coenzyme A [endoplasmicReticulum]. fatty acyl reductase;alcohol-forming fatty acyl-CoA reductase;long-chain acyl-CoA reductase (EC 1.2.1.84), encoded by KAI7841576.1.
- phosphocholine [mitochondrion] + H+ [mitochondrion] + CTP [mitochondrion] + 6.14549e-05 prot_KAI7844650.1 [0] → CDP-choline [mitochondrion] + diphosphate [mitochondrion]. choline-phosphate cytidylyltransferase;cholinephosphate cytidylyltransferase;CTP:phosphocholine cytidylyltransferase (EC 2.7.7.15), encoded by KAI7842879.1.
- Long-Chain-Acyl-CoAs + glycerone phosphate → CPD-415 + coenzyme A in the endoplasmicReticulum. dihydroxyacetone phosphate acyltransferase;glycerone phosphate acyltransferase;glycerone-phosphate O-acyltransferase (EC 2.3.1.42), encoded by KAI7841576.1.
- H+ [mitochondrion] + CTP [mitochondrion] + O-phosphoethanolamine [mitochondrion] + 3.60256e-05 prot_KAI7845573.1 [0] → CDP-ethanolamine [mitochondrion] + diphosphate [mitochondrion]. CTP:ethanolaminephosphate cytidylyltransferase;ethanolamine-phosphate cytidylyltransferase (EC 2.7.7.14), encoded by KAI7838527.1.
- choline + ATP → H+ + ADP + phosphocholine in the cytoplasm. choline kinase (EC 2.7.1.32), encoded by KAI7845556.1 or KAI7844619.1.
- ATP [cytoplasm] + ethanolamine [cytoplasm] → pmet_ETHANOLAMINE-KINASE-RXN [0]. ethanolamine kinase (EC 2.7.1.82), encoded by KAI7845556.1 or KAI7844619.1.

Genes: KAI7841576.1, KAI7842879.1, KAI7838527.1, KAI7845556.1, KAI7844619.1